# RNA processing > organelle machinery > RNA modification > C-to-U RNA editing > PPR-type RNA editing factor activities

Organism: Cardamine hirsuta
Source: MapMan bin assignment (PLAZA 5.0)

RNA processing > organelle machinery > RNA modification > C-to-U RNA editing > PPR-type RNA editing factor activities > RNA editing factor (SLO1) (1):
CARHR041310

RNA processing > organelle machinery > RNA modification > C-to-U RNA editing > PPR-type RNA editing factor activities > RNA editing factor (MEF12) (1):
CARHR083400

RNA processing > organelle machinery > RNA modification > C-to-U RNA editing > PPR-type RNA editing factor activities > RNA editing factor (MEF13) (2):
CARHR076310, CARHR158810

RNA processing > organelle machinery > RNA modification > C-to-U RNA editing > PPR-type RNA editing factor activities > RNA editing factor (MEF14) (2):
- CARHR013180
- CARHR147850

RNA processing > organelle machinery > RNA modification > C-to-U RNA editing > PPR-type RNA editing factor activities > RNA editing factor (MEF18) (1):
CARHR193970

RNA processing > organelle machinery > RNA modification > C-to-U RNA editing > PPR-type RNA editing factor activities > RNA editing factor (MEF19) (1):
- CARHR079580

RNA processing > organelle machinery > RNA modification > C-to-U RNA editing > PPR-type RNA editing factor activities > RNA editing factor (MEF20) (1):
- CARHR094400

RNA processing > organelle machinery > RNA modification > C-to-U RNA editing > PPR-type RNA editing factor activities > RNA editing factor (MEF21) (1):
- CARHR111120

RNA processing > organelle machinery > RNA modification > C-to-U RNA editing > PPR-type RNA editing factor activities > RNA editing factor (MEF22) (1):
CARHR087300

RNA processing > organelle machinery > RNA modification > C-to-U RNA editing > PPR-type RNA editing factor activities > RNA editing factor (DYW2) (1):
CARHR106040

RNA processing > organelle machinery > RNA modification > C-to-U RNA editing > PPR-type RNA editing factor activities > RNA editing factor (AHG11) (1):
CARHR140130

RNA processing > organelle machinery > RNA modification > C-to-U RNA editing > PPR-type RNA editing factor activities > RNA editing factor (SLO2) (1):
CARHR104800

RNA processing > organelle machinery > RNA modification > C-to-U RNA editing > PPR-type RNA editing factor activities > RNA editing factor (POCO) (2):
- CARHR074220
- CARHR090670

RNA processing > organelle machinery > RNA modification > C-to-U RNA editing > PPR-type RNA editing factor activities > RNA editing factor (MEF37) (2):
CARHR204820, CARHR206660

RNA processing > organelle machinery > RNA modification > C-to-U RNA editing > PPR-type RNA editing factor activities > RNA editing factor (MEF29) (1):
- CARHR238580

RNA processing > organelle machinery > RNA modification > C-to-U RNA editing > PPR-type RNA editing factor activities > RNA editing factor (REME1) (1):
CARHR146270

RNA processing > organelle machinery > RNA modification > C-to-U RNA editing > PPR-type RNA editing factor activities > RNA editing factor (REME2/PGL1) (1):
- CARHR290120

RNA processing > organelle machinery > RNA modification > C-to-U RNA editing > PPR-type RNA editing factor activities > RNA editing factor (MEF35) (1):
CARHR220070

RNA processing > organelle machinery > RNA modification > C-to-U RNA editing > PPR-type RNA editing factor activities > RNA editing factor (OTP72) (1):
- CARHR088670

RNA processing > organelle machinery > RNA modification > C-to-U RNA editing > PPR-type RNA editing factor activities > RNA editing factor (OTP71) (1):
CARHR046650

RNA processing > organelle machinery > RNA modification > C-to-U RNA editing > PPR-type RNA editing factor activities > RNA editing factor (OTP87) (2):
- CARHR067890
- CARHR146270

RNA processing > organelle machinery > RNA modification > C-to-U RNA editing > PPR-type RNA editing factor activities > RNA editing factor (MEF32) (1):
- CARHR220200

RNA processing > organelle machinery > RNA modification > C-to-U RNA editing > PPR-type RNA editing factor activities > RNA editing factor (MEF1) (1):
CARHR265620

RNA processing > organelle machinery > RNA modification > C-to-U RNA editing > PPR-type RNA editing factor activities > RNA editing factor (MEF25) (1):
- CARHR101340

RNA processing > organelle machinery > RNA modification > C-to-U RNA editing > PPR-type RNA editing factor activities > RNA editing factor (SLG1) (1):
- CARHR204500

RNA processing > organelle machinery > RNA modification > C-to-U RNA editing > PPR-type RNA editing factor activities > RNA editing factor (DYW7) (1):
- CARHR020250

RNA processing > organelle machinery > RNA modification > C-to-U RNA editing > PPR-type RNA editing factor activities > RNA editing factor (CREF3) (1):
- CARHR089460

RNA processing > organelle machinery > RNA modification > C-to-U RNA editing > PPR-type RNA editing factor activities > RNA editing factor (CREF7) (1):
- CARHR281230

RNA processing > organelle machinery > RNA modification > C-to-U RNA editing > PPR-type RNA editing factor activities > RNA editing factor (MEF26) (1):
CARHR077590

RNA processing > organelle machinery > RNA modification > C-to-U RNA editing > PPR-type RNA editing factor activities > RNA editing factor (DEK36) (1):
CARHR227870

RNA processing > organelle machinery > RNA modification > C-to-U RNA editing > PPR-type RNA editing factor activities > RNA editing factor (GRS1/EMP9) (1):
- CARHR240350

RNA processing > organelle machinery > RNA modification > C-to-U RNA editing > PPR-type RNA editing factor activities > RNA editing factor (SLO4) (1):
CARHR246410

RNA processing > organelle machinery > RNA modification > C-to-U RNA editing > PPR-type RNA editing factor activities > RNA editing factor (SEL1/PDM1) (1):
CARHR225370

RNA processing > organelle machinery > RNA modification > C-to-U RNA editing > PPR-type RNA editing factor activities > RNA editing factor (MEF3) (1):
CARHR005670

RNA processing > organelle machinery > RNA modification > C-to-U RNA editing > PPR-type RNA editing factor activities > RNA editing factor (YS1) (1):
CARHR098570

RNA processing > organelle machinery > RNA modification > C-to-U RNA editing > PPR-type RNA editing factor activities > RNA editing factor (CLB19) (1):
CARHR005270

RNA processing > organelle machinery > RNA modification > C-to-U RNA editing > PPR-type RNA editing factor activities > RNA editing factor (ECB2/VAC1) (1):
CARHR016080

RNA processing > organelle machinery > RNA modification > C-to-U RNA editing > PPR-type RNA editing factor activities > RNA editing factor (AEF1) (1):
- CARHR098020

RNA processing > organelle machinery > RNA modification > C-to-U RNA editing > PPR-type RNA editing factor activities > RNA editing factor (CRR21) (1):
- CARHR269060

RNA processing > organelle machinery > RNA modification > C-to-U RNA editing > PPR-type RNA editing factor activities > RNA editing factor (CRR22) (1):
- CARHR011540

RNA processing > organelle machinery > RNA modification > C-to-U RNA editing > PPR-type RNA editing factor activities > RNA editing factor (CRR28) (1):
CARHR053480

RNA processing > organelle machinery > RNA modification > C-to-U RNA editing > PPR-type RNA editing factor activities > RNA editing factor (ELI1) (1):
- CARHR245760

RNA processing > organelle machinery > RNA modification > C-to-U RNA editing > PPR-type RNA editing factor activities > RNA editing factor (OTP81) (1):
- CARHR123110

RNA processing > organelle machinery > RNA modification > C-to-U RNA editing > PPR-type RNA editing factor activities > RNA editing factor (OTP84) (1):
CARHR167630

RNA processing > organelle machinery > RNA modification > C-to-U RNA editing > PPR-type RNA editing factor activities > RNA editing factor (MEF7) (1):
CARHR203380

RNA processing > organelle machinery > RNA modification > C-to-U RNA editing > PPR-type RNA editing factor activities > RNA editing factor (OTP85) (1):
CARHR145400

RNA processing > organelle machinery > RNA modification > C-to-U RNA editing > PPR-type RNA editing factor activities > RNA editing factor (OTP86) (1):
- CARHR291600

RNA processing > organelle machinery > RNA modification > C-to-U RNA editing > PPR-type RNA editing factor activities > RNA editing factor (OTP82) (1):
CARHR007890

RNA processing > organelle machinery > RNA modification > C-to-U RNA editing > PPR-type RNA editing factor activities > RNA editing factor (LPA66) (1):
- CARHR284650

RNA processing > organelle machinery > RNA modification > C-to-U RNA editing > PPR-type RNA editing factor activities > RNA editing factor (RARE1) (1):
CARHR200180

RNA processing > organelle machinery > RNA modification > C-to-U RNA editing > PPR-type RNA editing factor activities > RNA editing factor (ECD1) (1):
- CARHR158050

RNA processing > organelle machinery > RNA modification > C-to-U RNA editing > PPR-type RNA editing factor activities > RNA editing factor (CRR4) (1):
CARHR140560

RNA processing > organelle machinery > RNA modification > C-to-U RNA editing > PPR-type RNA editing factor activities > RNA editing factor (OTP90) (1):
- CARHR026130

RNA processing > organelle machinery > RNA modification > C-to-U RNA editing > PPR-type RNA editing factor activities > RNA editing factor (PPME) (1):
- CARHR093330

RNA processing > organelle machinery > RNA modification > C-to-U RNA editing > PPR-type RNA editing factor activities > RNA editing factor (DOT4) (1):
- CARHR225600

RNA processing > organelle machinery > RNA modification > C-to-U RNA editing > PPR-type RNA editing factor activities > RNA editing factor (MEF8-group) (2):
- CARHR115760
- CARHR240380

RNA processing > organelle machinery > RNA modification > C-to-U RNA editing > PPR-type RNA editing factor activities > RNA editing factor (PDM2) (1):
- CARHR011130

RNA processing > organelle machinery > RNA modification > C-to-U RNA editing > PPR-type RNA editing factor activities > RNA editing factor (CWM1) (1):
CARHR018240

RNA processing > organelle machinery > RNA modification > C-to-U RNA editing > PPR-type RNA editing factor activities > RNA editing factor (CRR2) (1):
CARHR154870

RNA processing > organelle machinery > RNA modification > C-to-U RNA editing > PPR-type RNA editing factor activities > RNA editing factor (COD1) (1):
CARHR129190

RNA processing > organelle machinery > RNA modification > C-to-U RNA editing > PPR-type RNA editing factor activities > RNA editing factor (PGN) (1):
CARHR054950

RNA processing > organelle machinery > RNA modification > C-to-U RNA editing > PPR-type RNA editing factor activities > RNA editing factor (MEF9) (1):
CARHR049870

RNA processing > organelle machinery > RNA modification > C-to-U RNA editing > PPR-type RNA editing factor activities > RNA editing factor (MEF10) (1):
- CARHR086020

RNA processing > organelle machinery > RNA modification > C-to-U RNA editing > PPR-type RNA editing factor activities > RNA editing factor (MEF11) (1):
- CARHR221420

Identifier: 16.11.3.3.4
Parent bin: RNA processing > organelle machinery > RNA modification > C-to-U RNA editing
Child terms with annotated genes: RNA processing > organelle machinery > RNA modification > C-to-U RNA editing > PPR-type RNA editing factor activities > RNA editing factor (SLO1) (1); RNA processing > organelle machinery > RNA modification > C-to-U RNA editing > PPR-type RNA editing factor activities > RNA editing factor (MEF12) (1); RNA processing > organelle machinery > RNA modification > C-to-U RNA editing > PPR-type RNA editing factor activities > RNA editing factor (MEF13) (2); RNA processing > organelle machinery > RNA modification > C-to-U RNA editing > PPR-type RNA editing factor activities > RNA editing factor (MEF14) (2); RNA processing > organelle machinery > RNA modification > C-to-U RNA editing > PPR-type RNA editing factor activities > RNA editing factor (MEF18) (1); RNA processing > organelle machinery > RNA modification > C-to-U RNA editing > PPR-type RNA editing factor activities > RNA editing factor (MEF19) (1); RNA processing > organelle machinery > RNA modification > C-to-U RNA editing > PPR-type RNA editing factor activities > RNA editing factor (MEF20) (1); RNA processing > organelle machinery > RNA modification > C-to-U RNA editing > PPR-type RNA editing factor activities > RNA editing factor (MEF21) (1); RNA processing > organelle machinery > RNA modification > C-to-U RNA editing > PPR-type RNA editing factor activities > RNA editing factor (MEF22) (1); RNA processing > organelle machinery > RNA modification > C-to-U RNA editing > PPR-type RNA editing factor activities > RNA editing factor (DYW2) (1); RNA processing > organelle machinery > RNA modification > C-to-U RNA editing > PPR-type RNA editing factor activities > RNA editing factor (AHG11) (1); RNA processing > organelle machinery > RNA modification > C-to-U RNA editing > PPR-type RNA editing factor activities > RNA editing factor (SLO2) (1); RNA processing > organelle machinery > RNA modification > C-to-U RNA editing > PPR-type RNA editing factor activities > RNA editing factor (POCO) (2); RNA processing > organelle machinery > RNA modification > C-to-U RNA editing > PPR-type RNA editing factor activities > RNA editing factor (MEF37) (2); RNA processing > organelle machinery > RNA modification > C-to-U RNA editing > PPR-type RNA editing factor activities > RNA editing factor (MEF29) (1); RNA processing > organelle machinery > RNA modification > C-to-U RNA editing > PPR-type RNA editing factor activities > RNA editing factor (REME1) (1); RNA processing > organelle machinery > RNA modification > C-to-U RNA editing > PPR-type RNA editing factor activities > RNA editing factor (REME2/PGL1) (1); RNA processing > organelle machinery > RNA modification > C-to-U RNA editing > PPR-type RNA editing factor activities > RNA editing factor (MEF35) (1); RNA processing > organelle machinery > RNA modification > C-to-U RNA editing > PPR-type RNA editing factor activities > RNA editing factor (OTP72) (1); RNA processing > organelle machinery > RNA modification > C-to-U RNA editing > PPR-type RNA editing factor activities > RNA editing factor (OTP71) (1); RNA processing > organelle machinery > RNA modification > C-to-U RNA editing > PPR-type RNA editing factor activities > RNA editing factor (OTP87) (2); RNA processing > organelle machinery > RNA modification > C-to-U RNA editing > PPR-type RNA editing factor activities > RNA editing factor (MEF32) (1); RNA processing > organelle machinery > RNA modification > C-to-U RNA editing > PPR-type RNA editing factor activities > RNA editing factor (MEF1) (1); RNA processing > organelle machinery > RNA modification > C-to-U RNA editing > PPR-type RNA editing factor activities > RNA editing factor (MEF25) (1); RNA processing > organelle machinery > RNA modification > C-to-U RNA editing > PPR-type RNA editing factor activities > RNA editing factor (SLG1) (1); RNA processing > organelle machinery > RNA modification > C-to-U RNA editing > PPR-type RNA editing factor activities > RNA editing factor (DYW7) (1); RNA processing > organelle machinery > RNA modification > C-to-U RNA editing > PPR-type RNA editing factor activities > RNA editing factor (CREF3) (1); RNA processing > organelle machinery > RNA modification > C-to-U RNA editing > PPR-type RNA editing factor activities > RNA editing factor (CREF7) (1); RNA processing > organelle machinery > RNA modification > C-to-U RNA editing > PPR-type RNA editing factor activities > RNA editing factor (MEF26) (1); RNA processing > organelle machinery > RNA modification > C-to-U RNA editing > PPR-type RNA editing factor activities > RNA editing factor (DEK36) (1); RNA processing > organelle machinery > RNA modification > C-to-U RNA editing > PPR-type RNA editing factor activities > RNA editing factor (GRS1/EMP9) (1); RNA processing > organelle machinery > RNA modification > C-to-U RNA editing > PPR-type RNA editing factor activities > RNA editing factor (SLO4) (1); RNA processing > organelle machinery > RNA modification > C-to-U RNA editing > PPR-type RNA editing factor activities > RNA editing factor (SEL1/PDM1) (1); RNA processing > organelle machinery > RNA modification > C-to-U RNA editing > PPR-type RNA editing factor activities > RNA editing factor (MEF3) (1); RNA processing > organelle machinery > RNA modification > C-to-U RNA editing > PPR-type RNA editing factor activities > RNA editing factor (YS1) (1); RNA processing > organelle machinery > RNA modification > C-to-U RNA editing > PPR-type RNA editing factor activities > RNA editing factor (CLB19) (1); RNA processing > organelle machinery > RNA modification > C-to-U RNA editing > PPR-type RNA editing factor activities > RNA editing factor (ECB2/VAC1) (1); RNA processing > organelle machinery > RNA modification > C-to-U RNA editing > PPR-type RNA editing factor activities > RNA editing factor (AEF1) (1); RNA processing > organelle machinery > RNA modification > C-to-U RNA editing > PPR-type RNA editing factor activities > RNA editing factor (CRR21) (1); RNA processing > organelle machinery > RNA modification > C-to-U RNA editing > PPR-type RNA editing factor activities > RNA editing factor (CRR22) (1); RNA processing > organelle machinery > RNA modification > C-to-U RNA editing > PPR-type RNA editing factor activities > RNA editing factor (CRR28) (1); RNA processing > organelle machinery > RNA modification > C-to-U RNA editing > PPR-type RNA editing factor activities > RNA editing factor (ELI1) (1); RNA processing > organelle machinery > RNA modification > C-to-U RNA editing > PPR-type RNA editing factor activities > RNA editing factor (OTP81) (1); RNA processing > organelle machinery > RNA modification > C-to-U RNA editing > PPR-type RNA editing factor activities > RNA editing factor (OTP84) (1); RNA processing > organelle machinery > RNA modification > C-to-U RNA editing > PPR-type RNA editing factor activities > RNA editing factor (MEF7) (1); RNA processing > organelle machinery > RNA modification > C-to-U RNA editing > PPR-type RNA editing factor activities > RNA editing factor (OTP85) (1); RNA processing > organelle machinery > RNA modification > C-to-U RNA editing > PPR-type RNA editing factor activities > RNA editing factor (OTP86) (1); RNA processing > organelle machinery > RNA modification > C-to-U RNA editing > PPR-type RNA editing factor activities > RNA editing factor (OTP82) (1); RNA processing > organelle machinery > RNA modification > C-to-U RNA editing > PPR-type RNA editing factor activities > RNA editing factor (LPA66) (1); RNA processing > organelle machinery > RNA modification > C-to-U RNA editing > PPR-type RNA editing factor activities > RNA editing factor (RARE1) (1); RNA processing > organelle machinery > RNA modification > C-to-U RNA editing > PPR-type RNA editing factor activities > RNA editing factor (ECD1) (1); RNA processing > organelle machinery > RNA modification > C-to-U RNA editing > PPR-type RNA editing factor activities > RNA editing factor (CRR4) (1); RNA processing > organelle machinery > RNA modification > C-to-U RNA editing > PPR-type RNA editing factor activities > RNA editing factor (OTP90) (1); RNA processing > organelle machinery > RNA modification > C-to-U RNA editing > PPR-type RNA editing factor activities > RNA editing factor (PPME) (1); RNA processing > organelle machinery > RNA modification > C-to-U RNA editing > PPR-type RNA editing factor activities > RNA editing factor (DOT4) (1); RNA processing > organelle machinery > RNA modification > C-to-U RNA editing > PPR-type RNA editing factor activities > RNA editing factor (MEF8-group) (2); RNA processing > organelle machinery > RNA modification > C-to-U RNA editing > PPR-type RNA editing factor activities > RNA editing factor (PDM2) (1); RNA processing > organelle machinery > RNA modification > C-to-U RNA editing > PPR-type RNA editing factor activities > RNA editing factor (CWM1) (1); RNA processing > organelle machinery > RNA modification > C-to-U RNA editing > PPR-type RNA editing factor activities > RNA editing factor (CRR2) (1); RNA processing > organelle machinery > RNA modification > C-to-U RNA editing > PPR-type RNA editing factor activities > RNA editing factor (COD1) (1)
